Glutathione metabolism in Methylorubrum rhodinum

Class: Sulfur metabolism. Proteins placed by automatic annotation (unreviewed entries).

Member: glutathione gamma-glutamate hydrolase (EC 3.4.19.13); gamma-glutamyltransferase (EC 2.3.2.2). Genes: HNR00_000617 (A0A840ZFX2)
  glutathione + H2O = L-cysteinylglycine + L-glutamate [RHEA:28807]
  an N-terminal (5-L-glutamyl)-[peptide] + an alpha-amino acid = 5-L-glutamyl amino acid + an N-terminal L-alpha-aminoacyl-[peptide] [RHEA:23904]
  an S-substituted glutathione + H2O = an S-substituted L-cysteinylglycine + L-glutamate [RHEA:59468]
